A KEGG organism pathway
Organism: Candidatus Megaera endosymbiont of Mesostigma viride (Prokaryotes > Bacteria > Alphaproteobacteria > Megaera)
Projected from a reference pathway through KEGG orthologs, so not all of it need apply to this organism.

## Reaction sequence 1 (genes listed for only part of it)
(1) L-Glutamate => L-Glutamyl-tRNA(Glu). tRNA(Glu) + L-Glutamate + ATP <=> L-Glutamyl-tRNA(Glu) + Diphosphate + AMP (R05578, EC 6.1.1.17). Catalysed by glutamyl-tRNA synthetase: gltX (LF888_00590), gltX (LF888_01185).
(2) L-Glutamyl-tRNA(Glu) => (S)-4-Amino-5-oxopentanoate. Reaction R04109. No gene is listed for this step.
(3) (S)-4-Amino-5-oxopentanoate => 5-Aminolevulinate. Reaction R02272. No gene is listed for this step.
(4) 5-Aminolevulinate => Porphobilinogen. 2 5-Aminolevulinate <=> Porphobilinogen + 2 H2O (R00036, EC 4.2.1.24). Catalysed by porphobilinogen synthase: hemB (LF888_04175).
(5) Porphobilinogen => Hydroxymethylbilane. 4 Porphobilinogen + H2O <=> Hydroxymethylbilane + 4 Ammonia (R00084, EC 2.5.1.61). Catalysed by hydroxymethylbilane synthase: hemC (LF888_01995).
(6) Hydroxymethylbilane => Uroporphyrinogen III. Reaction R03165. No gene is listed for this step.
(7) Uroporphyrinogen III => Coproporphyrinogen III. Uroporphyrinogen III <=> Coproporphyrinogen III + 4 CO2 (R03197, EC 4.1.1.37). Catalysed by uroporphyrinogen decarboxylase: hemE (LF888_04830).
(8) Coproporphyrinogen III => Protoporphyrinogen IX. Coproporphyrinogen III + Oxygen <=> Protoporphyrinogen IX + 2 CO2 + 2 H2O (R03220, EC 1.3.3.3). Catalysed by coproporphyrinogen III oxidase: hemF (LF888_04915).
(9) Protoporphyrinogen IX => Protoporphyrin. Protoporphyrinogen IX + 3 Acceptor <=> Protoporphyrin + 3 Reduced acceptor (R12605, EC 1.3.99.-). Catalysed by protoporphyrinogen IX oxidase: hemJ (LF888_04840).
(10) Protoporphyrin => Heme. Protoporphyrin + Fe2+ <=> Heme + 2 H+ (R00310, EC 4.98.1.1). Catalysed by protoporphyrin/coproporphyrin ferrochelatase: hemH (LF888_04835).

## Further reactions
  Coproporphyrin III => Fe-coproporphyrin III. Fe-coproporphyrin III + 2 H+ <=> Coproporphyrin III + Fe2+ (R11329, EC 4.99.1.9). Catalysed by protoporphyrin/coproporphyrin ferrochelatase: hemH.
  Glycine => 5-Aminolevulinate. Succinyl-CoA + Glycine <=> 5-Aminolevulinate + CoA + CO2 (R00830, EC 2.3.1.37). Catalysed by 5-aminolevulinate synthase: hemA (LF888_01840).
  Uroporphyrinogen I => Coproporphyrinogen I. Uroporphyrinogen I <=> Coproporphyrinogen I + 4 CO2 (R04972, EC 4.1.1.37). Catalysed by uroporphyrinogen decarboxylase: hemE.
  Heme => Heme O. Heme + H2O + trans,trans-Farnesyl diphosphate <=> Heme O + Diphosphate (R07411, EC 2.5.1.141). Catalysed by heme o synthase: cyoE (LF888_02915).
  Heme O => Heme A. Heme O + H2O + 2 Acceptor <=> Heme A + 2 Reduced acceptor (R07412, EC 1.17.99.9). Catalysed by heme a synthase: LF888_02250.

Name of this pathway: Porphyrin metabolism - Candidatus Megaera endosymbiont of Mesostigma viride
KEGG pathway menm00860
Class: Metabolism > Metabolism of cofactors and vitamins

Porphyrins are a group of chemical compounds with the backbone ring structure consisting of four linked pyrrole units. Metal complexes of porphyrins, as well as those of corrinoids with the one-carbon shorter ring structure, play important biological roles. They include iron-containing heme, magnesium-containing chlorophyll, nickel-containing coenzyme F430 and cobalt-containing cobamide (such as vitamin B12 coenzyme) as shown in this map.
